Riboflavin/FAD biosynthesis in Amygdalobacter indicium CHIC02 1186E3-8

Genome GCF_029101565.1 (Clostridia); 1 of 12 orthologous groups present.

- RibF1, FAD synthase (COG0196; EC 2.7.7.2): PYS61_RS01710 (WP_315571965.1, 844 aa)
Not found in this genome: ribA (COG0807), gch3 (COG2429), ArfB (COG1402), RibD1 (COG0117), RibD2 (COG1985), RibB (COG0108), RibE (COG0054), RibC (COG0307), RibCA (COG1731), RifK (COG1339), RibL (COG0615)
